Organism: Veillonella parvula DSM 2008, genome GCF_000024945.1 (Negativicutes); 9 of 10 orthologous groups of one pathway present.

- PyrB, Asparta (COG0540; Hte carbamoyltransferase, catalytic subunit): VPAR_RS02845 (WP_012864090.1, 316 aa)
- AllB, Dihydroorotase (COG0044; EC 3.5.2.3): VPAR_RS02850 (WP_012864091.1, 428 aa), VPAR_RS06385 (WP_012864617.1, 449 aa)
  (S)-dihydroorotate + H2O = N-carbamoyl-L-aspartate + H(+)
- PyrD, Dihydroorotate dehydrogenase (COG0167; EC 1.3.5.2): VPAR_RS02870 (WP_012864094.1, 316 aa)
  (S)-dihydroorotate + a quinone = orotate + a quinol
- PyrE, Orotate phosphoribosyltransferase (COG0461; EC 2.4.2.10): VPAR_RS02025 (WP_004693651.1, 195 aa)
  orotidine 5'-phosphate + diphosphate = orotate + 5-phospho-alpha-D-ribose 1-diphosphate
- PyrF, Orotidine-5'-phosphate decarboxylase (COG0284; EC 4.1.1.23): VPAR_RS02030 (WP_012863963.1, 239 aa)
  orotidine 5'-phosphate + H(+) = UMP + CO2
- Adk, Adenylate kinase (COG0563; EC 2.7.4.3): VPAR_RS07510 (WP_004695145.1, 187 aa)
  AMP + ATP = 2 ADP
- PyrH, Uridylate kinase (COG0528; EC 2.7.4.22): VPAR_RS04350 (WP_008713845.1, 241 aa)
  UMP + ATP = UDP + ADP
- Ndk, Nucleoside diphosphate kinase (COG0105; EC 2.7.4.6): VPAR_RS04570 (WP_012864345.1, 135 aa)
  (1) a ribonucleoside 5'-diphosphate + ATP = a ribonucleoside 5'-triphosphate + ADP. (2) a 2'-deoxyribonucleoside 5'-diphosphate + ATP = a 2'-deoxyribonucleoside 5'-triphosphate + ADP
- PyrG, CTP synthase (UTP-ammonia lyase) (COG0504; EC 6.3.4.2): VPAR_RS08110 (WP_004695015.1, 536 aa)
  UTP + L-glutamine + ATP + H2O = CTP + L-glutamate + ADP + phosphate + 2 H(+)
Not found in this genome: PyrC (COG0418)

Pathway or system: Pyrimidine biosynthesis.
